# Tryptophan metabolism - Streptomyces laculatispora
KEGG pathway slai00380
Organism: Streptomyces laculatispora (Prokaryotes > Bacteria > Actinomycetota > Streptomyces)
Projected from a reference pathway through KEGG orthologs, so not all of it need apply to this organism.
Only part of this genome's gene assignments is listed here.
Class: Metabolism > Amino acid metabolism

[Reactions]
- L-Tryptophan => L-Formylkynurenine. L-Tryptophan + Oxygen <=> L-Formylkynurenine (R00678, EC 1.13.11.11). Catalysed by tryptophan 2,3-dioxygenase: P8A22_21070.
- 3-Hydroxy-L-kynurenine => 3-Hydroxyanthranilate. 3-Hydroxy-L-kynurenine + H2O <=> 3-Hydroxyanthranilate + L-Alanine (R02668, EC 3.7.1.3). Catalysed by kynureninase: kynU (P8A22_21075).
- 2-Aminophenol => 2-Aminophenoxazin-3-one. 4 2-Aminophenol + 3 Oxygen <=> 2 2-Aminophenoxazin-3-one + 6 H2O (R00074, EC 1.10.3.4). Catalysed by o-aminophenol oxidase: P8A22_31355.
- 3-Hydroxyanthranilate => Cinnavalininate. 2 3-Hydroxyanthranilate + 4 Oxygen <=> Cinnavalininate + 2 Superoxide + 2 Hydrogen peroxide + 2 H+ (R02670, EC 1.11.1.21). Catalysed by catalase-peroxidase: katG (P8A22_34555).
- L-Formylkynurenine => Formylanthranilate. L-Formylkynurenine + H2O <=> Formylanthranilate + L-Alanine (R03936, EC 3.7.1.3). Catalysed by kynureninase: kynU.
- L-Kynurenine => Anthranilate. L-Kynurenine + H2O <=> Anthranilate + L-Alanine (R00987, EC 3.7.1.3). Catalysed by kynureninase: kynU.
- 3-Hydroxykynurenamine => 4,8-Dihydroxyquinoline. 3-Hydroxykynurenamine + Oxygen <=> 4,8-Dihydroxyquinoline + Ammonia + Hydrogen peroxide (R04907, EC 1.4.3.4). Catalysed by monoamine oxidase: P8A22_27070, P8A22_34745.
- 2-Oxoadipate => Glutaryl-CoA. 2-Oxoadipate + CoA + NAD+ <=> Glutaryl-CoA + CO2 + NADH + H+ (R01933, EC 1.2.1.-). Catalysed by dihydrolipoyl dehydrogenase: lpdA (P8A22_28335).
- Acetoacetyl-CoA => Acetyl-CoA. 2 Acetyl-CoA <=> CoA + Acetoacetyl-CoA (R00238, EC 2.3.1.9). Catalysed by acetyl-CoA C-acetyltransferase: P8A22_04280, P8A22_07185, P8A22_11805, P8A22_22600, P8A22_23795, P8A22_27450, P8A22_33555, P8A22_36865.
- 5-Hydroxykynurenamine => 4,6-Dihydroxyquinoline. 5-Hydroxykynurenamine + H2O + Oxygen <=> 4,6-Dihydroxyquinoline + Ammonia + Hydrogen peroxide + H2O (R04908, EC 1.4.3.4). Catalysed by monoamine oxidase: P8A22_27070, P8A22_34745.
- Serotonin => 5-Hydroxyindoleacetaldehyde. Serotonin + H2O + Oxygen <=> 5-Hydroxyindoleacetaldehyde + Ammonia + Hydrogen peroxide (R02908, EC 1.4.3.4). Catalysed by monoamine oxidase: P8A22_27070, P8A22_34745.
- Tryptamine => Indole-3-acetaldehyde. Tryptamine + H2O + Oxygen <=> Indole-3-acetaldehyde + Ammonia + Hydrogen peroxide (R02173, EC 1.4.3.4). Catalysed by monoamine oxidase: P8A22_27070, P8A22_34745.
